KDO(2)-lipid A biosynthesis in Salinisphaera orenii subsp. orenii MK-B5

Class: Glycolipid biosynthesis. Proteins placed by automatic annotation (unreviewed entries).

Other members. Genes: acpP (SAOR_10985, A0A423PKU7)
